# Phytohormone action > signalling peptides > NCRP (non-cysteine-rich-peptide) category > CEP-peptide activity

Organism: Amborella trichopoda
Source: MapMan bin assignment (PLAZA 5.0)

Phytohormone action > signalling peptides > NCRP (non-cysteine-rich-peptide) category > CEP-peptide activity > CEP-precursor polypeptide (14):
ATR0779G002 ATR0709G024 ATR0193G030 ATR0568G190 ATR0973G001 ATR0779G003 ATR0193G029 ATR0193G008 ATR0709G080 ATR0676G002 ATR0193G038 ATR0193G026 ATR0676G004 ATR0676G003

Phytohormone action > signalling peptides > NCRP (non-cysteine-rich-peptide) category > CEP-peptide activity > CEP-peptide receptor (CEPR) (1):
- ATR0767G188

Identifier: 11.10.1.3
Parent bin: Phytohormone action > signalling peptides > NCRP (non-cysteine-rich-peptide) category
Child terms with annotated genes: Phytohormone action > signalling peptides > NCRP (non-cysteine-rich-peptide) category > CEP-peptide activity > CEP-precursor polypeptide (14); Phytohormone action > signalling peptides > NCRP (non-cysteine-rich-peptide) category > CEP-peptide activity > CEP-peptide receptor (CEPR) (1)
